EMBL GEMs Desulfatiglans anilini DSM 4660: Glycerophospholipid metabolism
Organism: Desulfatiglans anilini DSM 4660
132 reactions and 20 genes.
The model file names no subsystems; reactions are grouped by the subsystem or pathway that their identifiers have in BiGG, VMH, KEGG or MetaCyc, so a group may be only a fragment of its pathway.

- Dodecanoyl-ACP (n-C12:0ACP) + H+ + Phosphate → Acyl carrier protein + Dodecanoly-phosphate (n-C12:0) in the cytosol. Acyl-(acyl carrier protein):phosphate acyltransferase (C12:0), encoded by WP_028322325.1.
- Dodecanoly-phosphate (n-C12:0) + Glycerol 3-phosphate → 1-dodecanoyl-sn-glycerol 3-phosphate + H+ + Phosphate in the cytosol. Acyl-phosphate:glycerol-3-phosphate acyltransferase (C12:0), encoded by WP_028319843.1.
- 1-dodecanoyl-sn-glycerol 3-phosphate + Dodecanoyl-ACP (n-C12:0ACP) → Acyl carrier protein + 1,2-didodecanoyl-sn-glycerol 3-phosphate in the cytosol. 1-tetradecanoyl-sn-glycerol 3-phosphate O-acyltransferase (n-C12:0) (EC 2.3.1.51), encoded by WP_051184967.1.
- CTP + H+ + 1,2-didodecanoyl-sn-glycerol 3-phosphate → CDP-1,2-didodecanoylglycerol + Diphosphate in the cytosol. CDP-diacylglycerol synthetase (n-C12:0) (EC 2.7.7.41), encoded by WP_028320702.1 or WP_051184597.1.
- CDP-1,2-didodecanoylglycerol + Glycerol 3-phosphate → CMP + H+ + Phosphatidylglycerophosphate (didodecanoyl, n-C12:0) in the cytosol. Phosphatidylglycerol synthase (n-C12:0) (EC 2.7.8.5), encoded by WP_028320094.1 or WP_084517418.1.
- H2O + Phosphatidylglycerophosphate (didodecanoyl, n-C12:0) → Phosphatidylglycerol (didodecanoyl, n-C12:0) + Phosphate in the cytosol. Phosphatidylglycerol phosphate phosphatase (n-C14:0) (EC 3.1.3.27), encoded by WP_084516811.1.
- CDP-1,2-didodecanoylglycerol + L-Serine → CMP + H+ + Phosphatidylserine (didodecanoyl, n-C12:0) in the cytosol. Phosphatidylserine syntase (n-C12:0) (EC 2.7.8.8), encoded by WP_084516929.1.
- H+ + Phosphatidylserine (didodecanoyl, n-C12:0) → CO2 + Phosphatidylethanolamine (didodecanoyl, n-C12:0) in the cytosol. Phosphatidylserine decarboxylase (n-C12:0) (EC 4.1.1.65), encoded by WP_051184528.1.
- Dodecanoly-phosphate (n-C12:0) + H2O → Dodecanoate (n-C12:0) + 2 H+ + Phosphate in the cytosol. Acylphosphatase (C12:0), encoded by WP_028320542.1.
- H+ + Myristoyl-ACP (n-C14:0ACP) + Phosphate → Acyl carrier protein + Tetradecanoyl-phosphate (n-C14:0) in the cytosol. Acyl-(acyl carrier protein):phosphate acyltransferase (C14:0), encoded by WP_028322325.1.
- Glycerol 3-phosphate + Tetradecanoyl-phosphate (n-C14:0) → 1-tetradecanoyl-sn-glycerol 3-phosphate + H+ + Phosphate in the cytosol. Acyl-phosphate:glycerol-3-phosphate acyltransferase (C14:0), encoded by WP_028319843.1.
- 1-tetradecanoyl-sn-glycerol 3-phosphate + Myristoyl-ACP (n-C14:0ACP) → Acyl carrier protein + 1,2-ditetradecanoyl-sn-glycerol 3-phosphate in the cytosol. 1-tetradecanoyl-sn-glycerol 3-phosphate O-acyltransferase (n-C14:0) (EC 2.3.1.51), encoded by WP_051184967.1.
- CTP + H+ + 1,2-ditetradecanoyl-sn-glycerol 3-phosphate → CDP-1,2-ditetradecanoylglycerol + Diphosphate in the cytosol. CDP-diacylglycerol synthetase (n-C14:0) (EC 2.7.7.41), encoded by WP_028320702.1 or WP_051184597.1.
- CDP-1,2-ditetradecanoylglycerol + Glycerol 3-phosphate → CMP + H+ + Phosphatidylglycerophosphate (ditetradecanoyl, n-C14:0) in the cytosol. Phosphatidylglycerol synthase (n-C14:0), encoded by WP_028320094.1 or WP_084517418.1.
- H2O + Phosphatidylglycerophosphate (ditetradecanoyl, n-C14:0) → Phosphatidylglycerol (ditetradecanoyl, n-C14:0) + Phosphate in the cytosol. Phosphatidylglycerol phosphate phosphatase (n-C14:0), encoded by WP_084516811.1.
- CDP-1,2-ditetradecanoylglycerol + L-Serine → CMP + H+ + Phosphatidylserine (ditetradecanoyl, n-C14:0) in the cytosol. Phosphatidylserine syntase (n-C14:0), encoded by WP_084516929.1.
- H+ + Phosphatidylserine (ditetradecanoyl, n-C14:0) → CO2 + Phosphatidylethanolamine (ditetradecanoyl, n-C14:0) in the cytosol. Phosphatidylserine decarboxylase (n-C14:0), encoded by WP_051184528.1.
- H2O + Tetradecanoyl-phosphate (n-C14:0) → 2 H+ + Phosphate + Tetradecanoate (n-C14:0) in the cytosol. Acylphosphatase (C14:0), encoded by WP_028320542.1.
- H+ + Phosphate + Cis-tetradec-7-enoyl-[acyl-carrier protein] (n-C14:1) → Acyl carrier protein + Tetradecanoyl-phosphate (n-C14:1) in the cytosol. Acyl-(acyl carrier protein):phosphate acyltransferase (C14:1), encoded by WP_028322325.1.
- Glycerol 3-phosphate + Tetradecanoyl-phosphate (n-C14:1) → 1-tetradec-7-enoyl-sn-glycerol 3-phosphate + H+ + Phosphate in the cytosol. Acyl-phosphate:glycerol-3-phosphate acyltransferase (C14:1), encoded by WP_028319843.1.
- 1-tetradec-7-enoyl-sn-glycerol 3-phosphate + Cis-tetradec-7-enoyl-[acyl-carrier protein] (n-C14:1) → Acyl carrier protein + 1,2-ditetradec-7-enoyl-sn-glycerol 3-phosphate in the cytosol. 1-tetradec-7-enoyl-sn-glycerol 3-phosphate O-acyltransferase (n-C14:1) (EC 2.3.1.51), encoded by WP_051184967.1.
- CTP + H+ + 1,2-ditetradec-7-enoyl-sn-glycerol 3-phosphate → CDP-1,2-ditetradec-7-enoylglycerol + Diphosphate in the cytosol. CDP-diacylglycerol synthetase (n-C14:1) (EC 2.7.7.41), encoded by WP_028320702.1.
- CDP-1,2-ditetradec-7-enoylglycerol + Glycerol 3-phosphate → CMP + H+ + Phosphatidylglycerophosphate (ditetradec-7-enoyl, n-C14:1) in the cytosol. Phosphatidylglycerol synthase (n-C14:1), encoded by WP_028320094.1 or WP_084517418.1.
- H2O + Phosphatidylglycerophosphate (ditetradec-7-enoyl, n-C14:1) → Phosphatidylglycerol (ditetradec-7-enoyl, n-C14:1) + Phosphate in the cytosol. Phosphatidylglycerol phosphate phosphatase (n-C14:1), encoded by WP_084516811.1.
- CDP-1,2-ditetradec-7-enoylglycerol + L-Serine → CMP + H+ + Phosphatidylserine (ditetradec-7-enoyl, n-C14:1) in the cytosol. Phosphatidylserine syntase (n-C14:1), encoded by WP_084516929.1.
- H+ + Phosphatidylserine (ditetradec-7-enoyl, n-C14:1) → CO2 + Phosphatidylethanolamine (ditetradec-7-enoyl, n-C14:1) in the cytosol. Phosphatidylserine decarboxylase (n-C14:1), encoded by WP_051184528.1.
- H2O + Tetradecanoyl-phosphate (n-C14:1) → 2 H+ + Phosphate + Tetradecenoate (n-C14:1) in the cytosol. Acylphosphatase (C14:1), encoded by WP_028320542.1.
- 2-Acyl-sn-glycero-3-phosphoethanolamine (n-C14:1) + ATP + Tetradecenoate (n-C14:1) → AMP + Phosphatidylethanolamine (ditetradec-7-enoyl, n-C14:1) + Diphosphate in the cytosol. 2-acyl-glycerophospho-ethanolamine acyltransferase (n-C14:1), no gene assigned.
- H+ + Palmitoyl-ACP (n-C16:0ACP) + Phosphate → Acyl carrier protein + Hexadecanoyl-phosphate (n-C16:0) in the cytosol. Acyl-(acyl carrier protein):phosphate acyltransferase (C16:0), encoded by WP_028322325.1.
- Glycerol 3-phosphate + Hexadecanoyl-phosphate (n-C16:0) → 1-hexadecanoyl-sn-glycerol 3-phosphate + H+ + Phosphate in the cytosol. Acyl-phosphate:glycerol-3-phosphate acyltransferase (C16:0), encoded by WP_028319843.1.
- 1-hexadecanoyl-sn-glycerol 3-phosphate + Palmitoyl-ACP (n-C16:0ACP) → Acyl carrier protein + 1,2-dihexadecanoyl-sn-glycerol 3-phosphate in the cytosol. 1-hexadecanoyl-sn-glycerol 3-phosphate O-acyltransferase (n-C16:0) (EC 2.3.1.51), encoded by WP_028322281.1 or WP_051184967.1.
- CTP + H+ + 1,2-dihexadecanoyl-sn-glycerol 3-phosphate → CDP-1,2-dihexadecanoylglycerol + Diphosphate in the cytosol. CDP-diacylglycerol synthetase (n-C16:0) (EC 2.7.7.41), encoded by WP_028320702.1 or WP_051184597.1.
- CDP-1,2-dihexadecanoylglycerol + Glycerol 3-phosphate → CMP + H+ + Phosphatidylglycerophosphate (dihexadecanoyl, n-C16:0) in the cytosol. Phosphatidylglycerol synthase (n-C16:0) (EC 2.7.8.5), encoded by WP_028320094.1 or WP_084517418.1.
- H2O + Phosphatidylglycerophosphate (dihexadecanoyl, n-C16:0) → Phosphatidylglycerol (dihexadecanoyl, n-C16:0) + Phosphate in the cytosol. Phosphatidylglycerol phosphate phosphatase (n-C16:0) (EC 3.1.3.27), encoded by WP_084516811.1.
- CDP-1,2-dihexadecanoylglycerol + L-Serine → CMP + H+ + Phosphatidylserine (dihexadecanoyl, n-C16:0) in the cytosol. Phosphatidylserine syntase (n-C16:0) (EC 2.7.8.8), encoded by WP_084516929.1.
- H+ + Phosphatidylserine (dihexadecanoyl, n-C16:0) → CO2 + Phosphatidylethanolamine (dihexadecanoyl, n-C16:0) in the cytosol. Phosphatidylserine decarboxylase (n-C16:0) (EC 4.1.1.65), encoded by WP_051184528.1.
- H2O + Hexadecanoyl-phosphate (n-C16:0) → 2 H+ + Hexadecanoate (n-C16:0) + Phosphate in the cytosol. Acylphosphatase (C16:0), encoded by WP_028320542.1.
- H+ + Cis-hexadec-9-enoyl-[acyl-carrier protein] (n-C16:1) + Phosphate → Acyl carrier protein + Hexadecanoyl-phosphate (n-C16:1) in the cytosol. Acyl-(acyl carrier protein):phosphate acyltransferase (C16:1), encoded by WP_028322325.1.
- Glycerol 3-phosphate + Hexadecanoyl-phosphate (n-C16:1) → 1-hexadec-9-enoyl-sn-glycerol 3-phosphate + H+ + Phosphate in the cytosol. Acyl-phosphate:glycerol-3-phosphate acyltransferase (C16:1), encoded by WP_028319843.1.
- 1-hexadec-9-enoyl-sn-glycerol 3-phosphate + Cis-hexadec-9-enoyl-[acyl-carrier protein] (n-C16:1) → Acyl carrier protein + 1,2-dihexadec-9-enoyl-sn-glycerol 3-phosphate in the cytosol. 1-hexadec-7-enoyl-sn-glycerol 3-phosphate O-acyltransferase (n-C16:1) (EC 2.3.1.51), encoded by WP_051184967.1.
- CTP + H+ + 1,2-dihexadec-9-enoyl-sn-glycerol 3-phosphate → CDP-1,2-dihexadec-9-enoylglycerol + Diphosphate in the cytosol. CDP-diacylglycerol synthetase (n-C16:1) (EC 2.7.7.41), encoded by WP_028320702.1 or WP_051184597.1.
- CDP-1,2-dihexadec-9-enoylglycerol + Glycerol 3-phosphate → CMP + H+ + Phosphatidylglycerophosphate (dihexadec-9-enoyl, n-C16:1) in the cytosol. Phosphatidylglycerol synthase (n-C16:1) (EC 2.7.8.5), encoded by WP_028320094.1 or WP_084517418.1.
- H2O + Phosphatidylglycerophosphate (dihexadec-9-enoyl, n-C16:1) → Phosphatidylglycerol (dihexadec-9-enoyl, n-C16:1) + Phosphate in the cytosol. Phosphatidylglycerol phosphate phosphatase (n-C16:1) (EC 3.1.3.27), encoded by WP_084516811.1.
- CDP-1,2-dihexadec-9-enoylglycerol + L-Serine → CMP + H+ + Phosphatidylserine (dihexadec-9-enoyl, n-C16:1) in the cytosol. Phosphatidylserine syntase (n-C16:1) (EC 2.7.8.8), encoded by WP_084516929.1.
- H+ + Phosphatidylserine (dihexadec-9-enoyl, n-C16:1) → CO2 + Phosphatidylethanolamine (dihexadec-9enoyl, n-C16:1) in the cytosol. Phosphatidylserine decarboxylase (n-C16:1) (EC 4.1.1.65), encoded by WP_051184528.1.
- H2O + Hexadecanoyl-phosphate (n-C16:1) → 2 H+ + Hexadecenoate (n-C16:1) + Phosphate in the cytosol. Acylphosphatase (C16:1), encoded by WP_028320542.1.
- H+ + Octadecanoyl-ACP (n-C18:0ACP) + Phosphate → Acyl carrier protein + Octadecanoyl-phosphate (n-C18:0) in the cytosol. Acyl-(acyl carrier protein):phosphate acyltransferase (C18:0), encoded by WP_028322325.1.
- Glycerol 3-phosphate + Octadecanoyl-phosphate (n-C18:0) → 1-octadecanoyl-sn-glycerol 3-phosphate + H+ + Phosphate in the cytosol. Acyl-phosphate:glycerol-3-phosphate acyltransferase (C18:0), encoded by WP_028319843.1.
- 1-octadecanoyl-sn-glycerol 3-phosphate + Octadecanoyl-ACP (n-C18:0ACP) → Acyl carrier protein + 1,2-dioctadecanoyl-sn-glycerol 3-phosphate in the cytosol. 1-octadecanoyl-sn-glycerol 3-phosphate O-acyltransferase (n-C18:0) (EC 2.3.1.51), encoded by WP_051184967.1.
- CTP + H+ + 1,2-dioctadecanoyl-sn-glycerol 3-phosphate → CDP-1,2-dioctadecanoylglycerol + Diphosphate in the cytosol. CDP-diacylglycerol synthetase (n-C18:0) (EC 2.7.7.41), encoded by WP_028320702.1 or WP_051184597.1.
- CDP-1,2-dioctadecanoylglycerol + Glycerol 3-phosphate → CMP + H+ + Phosphatidylglycerophosphate (dioctadecanoyl, n-C18:0) in the cytosol. Phosphatidylglycerol synthase (n-C18:0) (EC 2.7.8.5), encoded by WP_028320094.1 or WP_084517418.1.
- H2O + Phosphatidylglycerophosphate (dioctadecanoyl, n-C18:0) → Phosphatidylglycerol (dioctadecanoyl, n-C18:0) + Phosphate in the cytosol. Phosphatidylglycerol phosphate phosphatase (n-C18:0) (EC 3.1.3.27), encoded by WP_084516811.1.
- CDP-1,2-dioctadecanoylglycerol + L-Serine → CMP + H+ + Phosphatidylserine (dioctadecanoyl, n-C18:0) in the cytosol. Phosphatidylserine syntase (n-C18:0) (EC 2.7.8.8), encoded by WP_084516929.1.
- H+ + Phosphatidylserine (dioctadecanoyl, n-C18:0) → CO2 + Phosphatidylethanolamine (dioctadecanoyl, n-C18:0) in the cytosol. Phosphatidylserine decarboxylase (n-C18:0) (EC 4.1.1.65), encoded by WP_051184528.1.
- H2O + Octadecanoyl-phosphate (n-C18:0) → 2 H+ + Octadecanoate (n-C18:0) + Phosphate in the cytosol. Acylphosphatase (C18:0), encoded by WP_028320542.1.
- H+ + Cis-octadec-11-enoyl-[acyl-carrier protein] (n-C18:1) + Phosphate → Acyl carrier protein + Octadecanoyl-phosphate (n-C18:1) in the cytosol. Acyl-(acyl carrier protein):phosphate acyltransferase (C18:1), encoded by WP_028322325.1.
- Glycerol 3-phosphate + Octadecanoyl-phosphate (n-C18:1) → 1-octadec-11-enoyl-sn-glycerol 3-phosphate + H+ + Phosphate in the cytosol. Acyl-phosphate:glycerol-3-phosphate acyltransferase (C18:1), encoded by WP_028319843.1.
- 1-octadec-11-enoyl-sn-glycerol 3-phosphate + Cis-octadec-11-enoyl-[acyl-carrier protein] (n-C18:1) → Acyl carrier protein + 1,2-dioctadec-11-enoyl-sn-glycerol 3-phosphate in the cytosol. 1-octadec-7-enoyl-sn-glycerol 3-phosphate O-acyltransferase (n-C18:1) (EC 2.3.1.51), encoded by WP_051184967.1.
- CTP + H+ + 1,2-dioctadec-11-enoyl-sn-glycerol 3-phosphate → CDP-1,2-dioctadec-11-enoylglycerol + Diphosphate in the cytosol. CDP-diacylglycerol synthetase (n-C18:1) (EC 2.7.7.41), encoded by WP_028320702.1 or WP_051184597.1.
- CDP-1,2-dioctadec-11-enoylglycerol + Glycerol 3-phosphate → CMP + H+ + Phosphatidylglycerophosphate (dioctadec-11-enoyl, n-C18:1) in the cytosol. Phosphatidylglycerol synthase (n-C18:1) (EC 2.7.8.5), encoded by WP_028320094.1 or WP_084517418.1.
- H2O + Phosphatidylglycerophosphate (dioctadec-11-enoyl, n-C18:1) → Phosphatidylglycerol (dioctadec-11-enoyl, n-C18:1) + Phosphate in the cytosol. Phosphatidylglycerol phosphate phosphatase (n-C18:1) (EC 3.1.3.27), encoded by WP_084516811.1.
- CDP-1,2-dioctadec-11-enoylglycerol + L-Serine → CMP + H+ + Phosphatidylserine (dioctadec-11-enoyl, n-C18:1) in the cytosol. Phosphatidylserine syntase (n-C18:1) (EC 2.7.8.8), encoded by WP_084516929.1.
- H+ + Phosphatidylserine (dioctadec-11-enoyl, n-C18:1) → CO2 + Phosphatidylethanolamine (dioctadec-11-enoyl, n-C18:1) in the cytosol. Phosphatidylserine decarboxylase (n-C18:1) (EC 4.1.1.65), encoded by WP_051184528.1.
- H2O + Octadecanoyl-phosphate (n-C18:1) → 2 H+ + Octadecenoate (n-C18:1) + Phosphate in the cytosol. Acylphosphatase (C18:1), encoded by WP_028320542.1.
- Acetol + H+ + NADH → (R)-Propane-1,2-diol + NAD+ in the cytosol. Aldose reductase (acetol), encoded by WP_028323039.1.
- 1,2-Diacyl-sn-glycerol (didodecanoyl, n-C12:0) + ATP → ADP + H+ + 1,2-didodecanoyl-sn-glycerol 3-phosphate in the cytosol. Diacylglycerol kinase (n-C12:0), no gene assigned.
- 1,2-Diacyl-sn-glycerol (ditetradecanoyl, n-C14:0) + ATP → ADP + H+ + 1,2-ditetradecanoyl-sn-glycerol 3-phosphate in the cytosol. Diacylglycerol kinase (n-C14:0), no gene assigned.
- 1,2-Diacyl-sn-glycerol (ditetradec-7-enoyl, n-C14:1) + ATP → ADP + H+ + 1,2-ditetradec-7-enoyl-sn-glycerol 3-phosphate in the cytosol. Diacylglycerol kinase (n-C14:1), no gene assigned.
- 1,2-Diacyl-sn-glycerol (dihexadecanoyl, n-C16:0) + ATP → ADP + H+ + 1,2-dihexadecanoyl-sn-glycerol 3-phosphate in the cytosol. Diacylglycerol kinase (n-C16:0) (EC 2.7.1.107), no gene assigned.
- 1,2-Diacyl-sn-glycerol (dihexadec-9-enoyl, n-C16:1) + ATP → ADP + H+ + 1,2-dihexadec-9-enoyl-sn-glycerol 3-phosphate in the cytosol. Diacylglycerol kinase (n-C16:1), no gene assigned.
- 1,2-Diacyl-sn-glycerol (dioctadec-11-enoyl, n-C18:1) + ATP → ADP + H+ + 1,2-dioctadec-11-enoyl-sn-glycerol 3-phosphate in the cytosol. Diacylglycerol kinase (n-C18:1), no gene assigned.
- 2-Acyl-sn-glycero-3-phosphoethanolamine (n-C14:1) + H2O → Sn-Glycero-3-phosphoethanolamine + H+ + Tetradecenoate (n-C14:1) in the cytosol. Lysophospholipase L2 (2-acylglycerophosphoethanolamine, n-C14:1), no gene assigned.
- Sn-Glycero-3-phosphoethanolamine + H2O → Ethanolamine + Glycerol 3-phosphate + H+ in the cytosol. Glycerophosphodiester phosphodiesterase (Glycerophosphoethanolamine) (EC 3.1.4.46), no gene assigned.
- Dodecanoyl-ACP (n-C12:0ACP) + Glycerol 3-phosphate → 1-dodecanoyl-sn-glycerol 3-phosphate + Acyl carrier protein in the cytosol. Glycerol-3-phosphate acyltransferase (C12:0) (EC 2.3.1.15), encoded by WP_028320356.1 or (WP_028320356.1 and WP_028322323.1).
- Glycerol 3-phosphate + Myristoyl-ACP (n-C14:0ACP) → 1-tetradecanoyl-sn-glycerol 3-phosphate + Acyl carrier protein in the cytosol. Glycerol-3-phosphate acyltransferase (C14:0) (EC 2.3.1.15), encoded by WP_028320356.1 or (WP_028320356.1 and WP_028322323.1).
- Glycerol 3-phosphate + Cis-tetradec-7-enoyl-[acyl-carrier protein] (n-C14:1) → 1-tetradec-7-enoyl-sn-glycerol 3-phosphate + Acyl carrier protein in the cytosol. Glycerol-3-phosphate acyltransferase (C14:1) (EC 2.3.1.15), encoded by WP_028320356.1 or (WP_028320356.1 and WP_028322323.1).
- Glycerol 3-phosphate + Palmitoyl-ACP (n-C16:0ACP) → 1-hexadecanoyl-sn-glycerol 3-phosphate + Acyl carrier protein in the cytosol. Glycerol-3-phosphate acyltransferase (C16:0) (EC 2.3.1.15), encoded by WP_028320356.1 or (WP_028320356.1 and WP_028322323.1).
- Glycerol 3-phosphate + Cis-hexadec-9-enoyl-[acyl-carrier protein] (n-C16:1) → 1-hexadec-9-enoyl-sn-glycerol 3-phosphate + Acyl carrier protein in the cytosol. Glycerol-3-phosphate acyltransferase (C16:1) (EC 2.3.1.15), encoded by WP_028320356.1 or (WP_028320356.1 and WP_028322323.1).
- Glycerol 3-phosphate + Octadecanoyl-ACP (n-C18:0ACP) → 1-octadecanoyl-sn-glycerol 3-phosphate + Acyl carrier protein in the cytosol. Glycerol-3-phosphate acyltransferase (C18:0) (EC 2.3.1.15), encoded by WP_028320356.1 or (WP_028320356.1 and WP_028322323.1).
- Glycerol 3-phosphate + Cis-octadec-11-enoyl-[acyl-carrier protein] (n-C18:1) → 1-octadec-11-enoyl-sn-glycerol 3-phosphate + Acyl carrier protein in the cytosol. Glycerol-3-phosphate acyltransferase (C18:1) (EC 2.3.1.15), encoded by WP_028320356.1 or (WP_028320356.1 and WP_028322323.1).
- Glycerol 3-phosphate + NAD+ ⇌ Dihydroxyacetone phosphate + H+ + NADH in the cytosol. Glycerol-3-phosphate dehydrogenase (NAD) (EC 1.1.1.94), encoded by WP_028319836.1 or WP_028321929.1.
- H2O + Phosphatidylglycerophosphate (didodecanoyl, n-C12:0) → Phosphatidylglycerol (didodecanoyl, n-C12:0) + Phosphate in the periplasm. Phosphatidylglycerol phosphate phosphatase (periplasm, n-C14:0) (EC 3.1.3.27), encoded by WP_084516811.1.
- 2 Phosphatidylglycerol (didodecanoyl, n-C12:0) ⇌ Cardiolipin (tetradodecanoyl, n-C12:0) + Glycerol in the periplasm. Cardiolipin synthase (periplasmic, n-C12:0), encoded by WP_028320214.1 or WP_028321097.1 or WP_051185184.1.
- Cardiolipin (tetradodecanoyl, n-C12:0) + H2O → H+ + 1,2-didodecanoyl-sn-glycerol 3-phosphate + Phosphatidylglycerol (didodecanoyl, n-C12:0) in the periplasm. Cardiolipin hydrolase (periplasm, n-C12:0), no gene assigned.
- H2O + 1,2-didodecanoyl-sn-glycerol 3-phosphate → 1,2-Diacyl-sn-glycerol (didodecanoyl, n-C12:0) + Phosphate in the periplasm. Phosphatidate phosphatase (periplasmic, n-C12:0), no gene assigned.
- H2O + 1,2-didodecanoyl-sn-glycerol 3-phosphate → 1-dodecanoyl-sn-glycerol 3-phosphate + Dodecanoate (n-C12:0) + H+ in the periplasm. Phospholipase A2 (phosphatidate, n-C12:0) (periplasm) (EC 3.1.1.4), no gene assigned.
- 1-dodecanoyl-sn-glycerol 3-phosphate + H2O → Dodecanoate (n-C12:0) + Glycerol 3-phosphate + H+ in the periplasm. Lysophospholipase L1 (2-acylglycerophosphotidate, n-C12:0) (periplasm) (EC 3.1.1.5), no gene assigned.
- 2 Phosphatidylglycerol (ditetradecanoyl, n-C14:0) ⇌ Cardiolipin (tetratetradecanoyl, n-C14:0) + Glycerol in the periplasm. Cardiolipin synthase (periplasmic, n-C14:0), encoded by WP_028320214.1 or WP_028321097.1 or WP_051185184.1.
- Cardiolipin (tetratetradecanoyl, n-C14:0) + H2O → H+ + 1,2-ditetradecanoyl-sn-glycerol 3-phosphate + Phosphatidylglycerol (ditetradecanoyl, n-C14:0) in the periplasm. Cardiolipin hydrolase (periplasm, n-C14:0), no gene assigned.
- H2O + 1,2-ditetradecanoyl-sn-glycerol 3-phosphate → 1,2-Diacyl-sn-glycerol (ditetradecanoyl, n-C14:0) + Phosphate in the periplasm. Phosphatidate phosphatase (periplasmic, n-C14:0), no gene assigned.
- H2O + 1,2-ditetradecanoyl-sn-glycerol 3-phosphate → 1-tetradecanoyl-sn-glycerol 3-phosphate + H+ + Tetradecanoate (n-C14:0) in the periplasm. Phospholipase A2 (phosphatidate, n-C14:0) (periplasm) (EC 3.1.1.4), no gene assigned.
- 1-tetradecanoyl-sn-glycerol 3-phosphate + H2O → Glycerol 3-phosphate + H+ + Tetradecanoate (n-C14:0) in the periplasm. Lysophospholipase L1 (2-acylglycerophosphotidate, n-C14:0) (periplasm) (EC 3.1.1.5), no gene assigned.
- 2 Phosphatidylglycerol (ditetradec-7-enoyl, n-C14:1) ⇌ Cardiolipin (tetratetradec-7-enoyl, n-C14:1) + Glycerol in the periplasm. Cardiolipin synthase (periplasmic, n-C14:1), encoded by WP_028320214.1 or WP_028321097.1 or WP_051185184.1.
- Cardiolipin (tetratetradec-7-enoyl, n-C14:1) + H2O → H+ + 1,2-ditetradec-7-enoyl-sn-glycerol 3-phosphate + Phosphatidylglycerol (ditetradec-7-enoyl, n-C14:1) in the periplasm. Cardiolipin hydrolase (periplasm, n-C14:1), no gene assigned.
- H2O + 1,2-ditetradec-7-enoyl-sn-glycerol 3-phosphate → 1,2-Diacyl-sn-glycerol (ditetradec-7-enoyl, n-C14:1) + Phosphate in the periplasm. Phosphatidate phosphatase (periplasmic, n-C14:1), no gene assigned.
- H2O + 1,2-ditetradec-7-enoyl-sn-glycerol 3-phosphate → 1-tetradec-7-enoyl-sn-glycerol 3-phosphate + H+ + Tetradecenoate (n-C14:1) in the periplasm. Phospholipase A2 (phosphatidate, n-C14:1) (periplasm) (EC 3.1.1.4), no gene assigned.
- 1-tetradec-7-enoyl-sn-glycerol 3-phosphate + H2O → Glycerol 3-phosphate + H+ + Tetradecenoate (n-C14:1) in the periplasm. Lysophospholipase L1 (2-acylglycerophosphotidate, n-C14:1) (periplasm) (EC 3.1.1.5), no gene assigned.
- 2 Phosphatidylglycerol (dihexadecanoyl, n-C16:0) ⇌ Cardiolipin (tetrahexadecanoyl, n-C16:0) + Glycerol in the periplasm. Cardiolipin synthase (periplasmic, n-C16:0), encoded by WP_028320214.1 or WP_028321097.1 or WP_051185184.1.
- Cardiolipin (tetrahexadecanoyl, n-C16:0) + H2O → H+ + 1,2-dihexadecanoyl-sn-glycerol 3-phosphate + Phosphatidylglycerol (dihexadecanoyl, n-C16:0) in the periplasm. Cardiolipin hydrolase (periplasm, n-C16:0), no gene assigned.
- H2O + 1,2-dihexadecanoyl-sn-glycerol 3-phosphate → 1,2-Diacyl-sn-glycerol (dihexadecanoyl, n-C16:0) + Phosphate in the periplasm. Phosphatidate phosphatase (periplasmic, n-C16:0) (EC 3.1.3.4), no gene assigned.
- H2O + 1,2-dihexadecanoyl-sn-glycerol 3-phosphate → 1-hexadecanoyl-sn-glycerol 3-phosphate + H+ + Hexadecanoate (n-C16:0) in the periplasm. Phospholipase A2 (phosphatidate, n-C16:0) (periplasm) (EC 3.1.1.4), no gene assigned.
- 1-hexadecanoyl-sn-glycerol 3-phosphate + H2O → Glycerol 3-phosphate + H+ + Hexadecanoate (n-C16:0) in the periplasm. Lysophospholipase L1 (2-acylglycerophosphotidate, n-C16:0) (periplasm) (EC 3.1.1.5), no gene assigned.
- 2 Phosphatidylglycerol (dihexadec-9-enoyl, n-C16:1) ⇌ Cardiolipin (tetrahexadec-9-enoyl, n-C16:1) + Glycerol in the periplasm. Cardiolipin synthase (periplasmic, n-C16:1), encoded by WP_028320214.1 or WP_028321097.1 or WP_051185184.1.
- Cardiolipin (tetrahexadec-9-enoyl, n-C16:1) + H2O → H+ + 1,2-dihexadec-9-enoyl-sn-glycerol 3-phosphate + Phosphatidylglycerol (dihexadec-9-enoyl, n-C16:1) in the periplasm. Cardiolipin hydrolase (periplasm, n-C16:1), no gene assigned.
- H2O + 1,2-dihexadec-9-enoyl-sn-glycerol 3-phosphate → 1,2-Diacyl-sn-glycerol (dihexadec-9-enoyl, n-C16:1) + Phosphate in the periplasm. Phosphatidate phosphatase (periplasmic, n-C16:1), no gene assigned.
- H2O + 1,2-dihexadec-9-enoyl-sn-glycerol 3-phosphate → 1-hexadec-9-enoyl-sn-glycerol 3-phosphate + H+ + Hexadecenoate (n-C16:1) in the periplasm. Phospholipase A2 (phosphatidate, n-C16:1) (periplasm), no gene assigned.
- 1-hexadec-9-enoyl-sn-glycerol 3-phosphate + H2O → Glycerol 3-phosphate + H+ + Hexadecenoate (n-C16:1) in the periplasm. Lysophospholipase L1 (2-acylglycerophosphotidate, n-C16:1) (periplasm), no gene assigned.
- 2 Phosphatidylglycerol (dioctadecanoyl, n-C18:0) ⇌ Cardiolipin (tetraoctadecanoyl, n-C18:0) + Glycerol in the periplasm. Cardiolipin synthase (periplasmic, n-C18:0), encoded by WP_028320214.1 or WP_028321097.1 or WP_051185184.1.
- Cardiolipin (tetraoctadecanoyl, n-C18:0) + H2O → H+ + 1,2-dioctadecanoyl-sn-glycerol 3-phosphate + Phosphatidylglycerol (dioctadecanoyl, n-C18:0) in the periplasm. Cardiolipin hydrolase (periplasm, n-C18:0), no gene assigned.
- H2O + 1,2-dioctadecanoyl-sn-glycerol 3-phosphate → 1-octadecanoyl-sn-glycerol 3-phosphate + H+ + Octadecanoate (n-C18:0) in the periplasm. Phospholipase A2 (phosphatidate, n-C18:0) (periplasm) (EC 3.1.1.4), no gene assigned.
- 1-octadecanoyl-sn-glycerol 3-phosphate + H2O → Glycerol 3-phosphate + H+ + Octadecanoate (n-C18:0) in the periplasm. Lysophospholipase L1 (2-acylglycerophosphotidate, n-C18:0) (periplasm) (EC 3.1.1.5), no gene assigned.
- 2 Phosphatidylglycerol (dioctadec-11-enoyl, n-C18:1) ⇌ Cardiolipin (tetraoctadec-11-enoyl, n-C18:1) + Glycerol in the periplasm. Cardiolipin synthase (periplasmic, n-C18:1), encoded by WP_028320214.1 or WP_028321097.1 or WP_051185184.1.
- Cardiolipin (tetraoctadec-11-enoyl, n-C18:1) + H2O → H+ + 1,2-dioctadec-11-enoyl-sn-glycerol 3-phosphate + Phosphatidylglycerol (dioctadec-11-enoyl, n-C18:1) in the periplasm. Cardiolipin hydrolase (periplasm, n-C18:1), no gene assigned.
- H2O + 1,2-dioctadec-11-enoyl-sn-glycerol 3-phosphate → 1-octadec-11-enoyl-sn-glycerol 3-phosphate + H+ + Octadecenoate (n-C18:1) in the periplasm. Phospholipase A2 (phosphatidate, n-C18:1) (periplasm), no gene assigned.
- 1-octadec-11-enoyl-sn-glycerol 3-phosphate + H2O → Glycerol 3-phosphate + H+ + Octadecenoate (n-C18:1) in the periplasm. Lysophospholipase L1 (2-acylglycerophosphotidate, n-C18:1) (periplasm), no gene assigned.
- H2O + Phosphatidylglycerophosphate (ditetradecanoyl, n-C14:0) → Phosphatidylglycerol (ditetradecanoyl, n-C14:0) + Phosphate in the periplasm. Phosphatidylglycerol phosphate phosphatase (periplasm, n-C14:0), encoded by WP_084516811.1.
- H2O + Phosphatidylglycerophosphate (ditetradec-7-enoyl, n-C14:1) → Phosphatidylglycerol (ditetradec-7-enoyl, n-C14:1) + Phosphate in the periplasm. Phosphatidylglycerol phosphate phosphatase (periplasm, n-C14:1), encoded by WP_084516811.1.
- H2O + Phosphatidylglycerophosphate (dihexadecanoyl, n-C16:0) → Phosphatidylglycerol (dihexadecanoyl, n-C16:0) + Phosphate in the periplasm. Phosphatidylglycerol phosphate phosphatase (periplasm, n-C16:0) (EC 3.1.3.27), encoded by WP_084516811.1.
- H2O + Phosphatidylglycerophosphate (dihexadec-9-enoyl, n-C16:1) → Phosphatidylglycerol (dihexadec-9-enoyl, n-C16:1) + Phosphate in the periplasm. Phosphatidylglycerol phosphate phosphatase (periplasm, n-C16:1) (EC 3.1.3.27), encoded by WP_084516811.1.
- H2O + Phosphatidylglycerophosphate (dioctadecanoyl, n-C18:0) → Phosphatidylglycerol (dioctadecanoyl, n-C18:0) + Phosphate in the periplasm. Phosphatidylglycerol phosphate phosphatase (periplasm, n-C18:0) (EC 3.1.3.27), encoded by WP_084516811.1.
- H2O + Phosphatidylglycerophosphate (dioctadec-11-enoyl, n-C18:1) → Phosphatidylglycerol (dioctadec-11-enoyl, n-C18:1) + Phosphate in the periplasm. Phosphatidylglycerol phosphate phosphatase (periplasm, n-C18:1) (EC 3.1.3.27), encoded by WP_084516811.1.
- H2O + Phosphatidylethanolamine (ditetradec-7-enoyl, n-C14:1) → 2-Acyl-sn-glycero-3-phosphoethanolamine (n-C14:1) + H+ + Tetradecenoate (n-C14:1) in the periplasm. Phospholipase A1 (phosphatidylethanolamine, n-C14:1) (periplasm), no gene assigned.
- H2O + Phosphatidylethanolamine (didodecanoyl, n-C12:0) → 1-Acyl-sn-glycero-3-phosphoethanolamine (n-C12:0) + Dodecanoate (n-C12:0) + H+ in the periplasm. Phospholipase A2 (phosphatidylethanolamine, n-C12:0) (periplasm), no gene assigned.
- 1-Acyl-sn-glycero-3-phosphoethanolamine (n-C12:0) + H2O → Dodecanoate (n-C12:0) + Sn-Glycero-3-phosphoethanolamine + H+ in the periplasm. Lysophospholipase L1 (2-acylglycerophosphoethanolamine, n-C12:0) (periplasm), no gene assigned.
- H2O + Phosphatidylethanolamine (ditetradecanoyl, n-C14:0) → 1-Acyl-sn-glycero-3-phosphoethanolamine (n-C14:0) + H+ + Tetradecanoate (n-C14:0) in the periplasm. Phospholipase A2 (phosphatidylethanolamine, n-C14:0) (periplasm), no gene assigned.
- 1-Acyl-sn-glycero-3-phosphoethanolamine (n-C14:0) + H2O → Sn-Glycero-3-phosphoethanolamine + H+ + Tetradecanoate (n-C14:0) in the periplasm. Lysophospholipase L1 (2-acylglycerophosphoethanolamine, n-C14:0) (periplasm), no gene assigned.
- H2O + Phosphatidylethanolamine (dihexadecanoyl, n-C16:0) → 1-Acyl-sn-glycero-3-phosphoethanolamine (n-C16:0) + H+ + Hexadecanoate (n-C16:0) in the periplasm. Phospholipase A2 (phosphatidylethanolamine, n-C16:0) (periplasm), no gene assigned.
- 1-Acyl-sn-glycero-3-phosphoethanolamine (n-C16:0) + H2O → Sn-Glycero-3-phosphoethanolamine + H+ + Hexadecanoate (n-C16:0) in the periplasm. Lysophospholipase L1 (2-acylglycerophosphoethanolamine, n-C16:0) (periplasm), no gene assigned.
- H2O + Phosphatidylethanolamine (dihexadec-9enoyl, n-C16:1) → 1-Acyl-sn-glycero-3-phosphoethanolamine (n-C16:1) + H+ + Hexadecenoate (n-C16:1) in the periplasm. Phospholipase A2 (phosphatidylethanolamine, n-C16:1) (periplasm), no gene assigned.
- 1-Acyl-sn-glycero-3-phosphoethanolamine (n-C16:1) + H2O → Sn-Glycero-3-phosphoethanolamine + H+ + Hexadecenoate (n-C16:1) in the periplasm. Lysophospholipase L1 (2-acylglycerophosphoethanolamine, n-C16:1) (periplasm), no gene assigned.
- H2O + Phosphatidylethanolamine (dioctadecanoyl, n-C18:0) → 1-Acyl-sn-glycero-3-phosphoethanolamine (n-C18:0) + H+ + Octadecanoate (n-C18:0) in the periplasm. Phospholipase A2 (phosphatidylethanolamine, n-C18:0) (periplasm), no gene assigned.
- 1-Acyl-sn-glycero-3-phosphoethanolamine (n-C18:0) + H2O → Sn-Glycero-3-phosphoethanolamine + H+ + Octadecanoate (n-C18:0) in the periplasm. Lysophospholipase L1 (2-acylglycerophosphoethanolamine, n-C18:0) (periplasm), no gene assigned.